Arginine and proline metabolism - Enterobacter sichuanensis
KEGG pathway esh00330
Organism: Enterobacter sichuanensis (Prokaryotes > Bacteria > Enterobacteria > Enterobacter)
Derived from the reference map by orthology, which does not show that the pathway is active here.
Class: Metabolism > Amino acid metabolism

## Arginine succinyltransferase pathway, arginine => glutamate (module M00879, complete in this genome)
1) L-Arginine => N2-Succinyl-L-arginine. Succinyl-CoA + L-Arginine <=> CoA + N2-Succinyl-L-arginine (R00832, EC 2.3.1.109). Catalysed by arginine N-succinyltransferase: C1N69_09160.
2) N2-Succinyl-L-arginine => N2-Succinyl-L-ornithine. N2-Succinyl-L-arginine + 2 H2O <=> N2-Succinyl-L-ornithine + CO2 + 2 Ammonia (R04189, EC 3.5.3.23). Catalysed by succinylarginine dihydrolase: astB (C1N69_09170).
3) N2-Succinyl-L-ornithine => N-Succinyl-L-glutamate 5-semialdehyde. N2-Succinyl-L-ornithine + 2-Oxoglutarate <=> N-Succinyl-L-glutamate 5-semialdehyde + L-Glutamate (R04217, EC 2.6.1.81). Catalysed by succinylornithine aminotransferase: C1N69_09155.
4) N-Succinyl-L-glutamate 5-semialdehyde => N-Succinyl-L-glutamate. N-Succinyl-L-glutamate 5-semialdehyde + NAD+ + H2O <=> N-Succinyl-L-glutamate + NADH + H+ (R05049, EC 1.2.1.71). Catalysed by succinylglutamic semialdehyde dehydrogenase: astD (C1N69_09165).
5) N-Succinyl-L-glutamate => L-Glutamate. N-Succinyl-L-glutamate + H2O <=> L-Glutamate + Succinate (R00411, EC 3.5.1.96). Catalysed by succinylglutamate desuccinylase: astE (C1N69_09175).

## Polyamine biosynthesis, arginine => agmatine => putrescine => spermidine (module M00133, complete in this genome)
1) L-Arginine => Agmatine. L-Arginine <=> Agmatine + CO2 (R00566, EC 4.1.1.19). Catalysed by arginine decarboxylase: C1N69_18930.
2) Agmatine => Putrescine. Agmatine + H2O <=> Putrescine + Urea (R01157, EC 3.5.3.11). Catalysed by agmatinase: speB (C1N69_18925).
3) New starting compound: S-Adenosyl-L-methionine => S-Adenosylmethioninamine. S-Adenosyl-L-methionine + H+ <=> S-Adenosylmethioninamine + CO2 (R00178, EC 4.1.1.50). Catalysed by S-adenosylmethionine decarboxylase: C1N69_03710.
4) S-Adenosylmethioninamine + Putrescine => Spermidine. S-Adenosylmethioninamine + Putrescine <=> 5'-Methylthioadenosine + Spermidine (R01920, EC 2.5.1.16). Catalysed by spermidine synthase: C1N69_03715.

## Proline biosynthesis, glutamate => proline (module M00015, complete in this genome)
1) L-Glutamate => L-Glutamyl 5-phosphate. ATP + L-Glutamate <=> ADP + L-Glutamyl 5-phosphate (R00239, EC 2.7.2.11). Catalysed by glutamate 5-kinase: C1N69_04460.
2) L-Glutamyl 5-phosphate => L-Glutamate 5-semialdehyde. L-Glutamate 5-semialdehyde + Orthophosphate + NADP+ <=> L-Glutamyl 5-phosphate + NADPH + H+ (R03313, EC 1.2.1.41). Catalysed by glutamate-5-semialdehyde dehydrogenase: proA (C1N69_04465).
3) L-Glutamate 5-semialdehyde <=> (S)-1-Pyrroline-5-carboxylate. L-Glutamate 5-semialdehyde <=> (S)-1-Pyrroline-5-carboxylate + H2O (R03314). Non-enzymatic.
4) (S)-1-Pyrroline-5-carboxylate <=> L-Proline. L-Proline + NADP+ <=> (S)-1-Pyrroline-5-carboxylate + NADPH + H+ (R01251, EC 1.5.1.2). Catalysed by pyrroline-5-carboxylate reductase: C1N69_04690.

## Proline degradation, proline => glutamate (module M00970, complete in this genome)
1) L-Proline => (S)-1-Pyrroline-5-carboxylate. L-Proline + Quinone <=> (S)-1-Pyrroline-5-carboxylate + Hydroquinone (R01253, EC 1.5.5.2). Catalysed by RHH-type transcriptional regulator, proline utilization regulon repressor / proline dehydrogenase / delta 1-pyrroline-5-carboxylate dehydrogenase: putA (C1N69_08340).
2) (S)-1-Pyrroline-5-carboxylate <=> L-Glutamate 5-semialdehyde. L-Glutamate 5-semialdehyde <=> (S)-1-Pyrroline-5-carboxylate + H2O (R03314). Non-enzymatic.
3) L-Glutamate 5-semialdehyde => L-Glutamate. L-Glutamate 5-semialdehyde + NADP+ + H2O <=> L-Glutamate + NADPH + H+ (R13148, EC 1.2.1.88). Catalysed by RHH-type transcriptional regulator, proline utilization regulon repressor / proline dehydrogenase / delta 1-pyrroline-5-carboxylate dehydrogenase: putA.

## Further reactions
* N4-Acetylaminobutanal => 4-Acetamidobutanoate. N4-Acetylaminobutanal + NAD+ + H2O <=> 4-Acetamidobutanoate + NADH + H+ (R05050, EC 1.2.1.3). Catalysed by aldehyde dehydrogenase (NAD+): C1N69_02760.
* Putrescine => gamma-L-Glutamylputrescine. ATP + L-Glutamate + Putrescine <=> ADP + Orthophosphate + gamma-L-Glutamylputrescine (R07414, EC 6.3.1.11). Catalysed by gamma-glutamylputrescine synthase: C1N69_15385.
* (S)-1-Pyrroline-5-carboxylate <=> L-Proline. L-Proline + NAD+ <=> (S)-1-Pyrroline-5-carboxylate + NADH + H+ (R01248, EC 1.5.1.2). Catalysed by pyrroline-5-carboxylate reductase: C1N69_04690.
* L-Ornithine => Putrescine. L-Ornithine <=> Putrescine + CO2 (R00670, EC 4.1.1.17). Catalysed by ornithine decarboxylase: speF (C1N69_06300), speF (C1N69_19105).
* 4-Aminobutyraldehyde => 4-Aminobutanoate. 4-Aminobutyraldehyde + NADP+ + H2O <=> 4-Aminobutanoate + NADPH + H+ (R01986, EC 1.2.1.3). Catalysed by aldehyde dehydrogenase (NAD+): C1N69_02760.
* 4-Aminobutyraldehyde => 4-Aminobutanoate. 4-Aminobutyraldehyde + NAD+ + H2O <=> 4-Aminobutanoate + NADH + H+ (R02549, EC 1.2.1.19, 1.2.1.3). Catalysed by aldehyde dehydrogenase (NAD+): C1N69_02760; aminobutyraldehyde dehydrogenase: patD (C1N69_11995).
* Putrescine => N-Acetylputrescine. Acetyl-CoA + Putrescine <=> CoA + N-Acetylputrescine (R01154, EC 2.3.1.57). Catalysed by diamine N-acetyltransferase: C1N69_10395.
* Putrescine => 4-Aminobutyraldehyde. Putrescine + 2-Oxoglutarate <=> 4-Aminobutyraldehyde + L-Glutamate (R01155, EC 2.6.1.82). Catalysed by putrescine aminotransferase: ygjG (C1N69_19865).
* Creatinine => N-Methylhydantoin. Creatinine + H2O <=> N-Methylhydantoin + Ammonia (R02922, EC 3.5.4.21). Catalysed by cytosine/creatinine deaminase: C1N69_21280.
* L-Glutamate 5-semialdehyde => L-Glutamate. L-Glutamate 5-semialdehyde + NAD+ + H2O <=> L-Glutamate + NADH + H+ (R00245, EC 1.2.1.88). Catalysed by RHH-type transcriptional regulator, proline utilization regulon repressor / proline dehydrogenase / delta 1-pyrroline-5-carboxylate dehydrogenase: putA.
* (S)-1-Pyrroline-5-carboxylate => L-Glutamate. (S)-1-Pyrroline-5-carboxylate + NAD+ + 2 H2O <=> L-Glutamate + NADH + H+ (R00707, EC 1.2.1.88). Catalysed by RHH-type transcriptional regulator, proline utilization regulon repressor / proline dehydrogenase / delta 1-pyrroline-5-carboxylate dehydrogenase: putA.
* L-1-Pyrroline-3-hydroxy-5-carboxylate => Hydroxyproline. Hydroxyproline + NAD+ <=> L-1-Pyrroline-3-hydroxy-5-carboxylate + NADH + H+ (R03291, EC 1.5.1.2). Catalysed by pyrroline-5-carboxylate reductase: C1N69_04690.
* L-1-Pyrroline-3-hydroxy-5-carboxylate => Hydroxyproline. Hydroxyproline + NADP+ <=> L-1-Pyrroline-3-hydroxy-5-carboxylate + NADPH + H+ (R03293, EC 1.5.1.2). Catalysed by pyrroline-5-carboxylate reductase: C1N69_04690.
* L-4-Hydroxyglutamate semialdehyde => L-erythro-4-Hydroxyglutamate. L-erythro-4-Hydroxyglutamate + NADH + H+ <=> L-4-Hydroxyglutamate semialdehyde + NAD+ + H2O (R05051, EC 1.2.1.88). Catalysed by RHH-type transcriptional regulator, proline utilization regulon repressor / proline dehydrogenase / delta 1-pyrroline-5-carboxylate dehydrogenase: putA.
* L-erythro-4-Hydroxyglutamate => (4R)-4-Hydroxy-2-oxoglutarate. L-erythro-4-Hydroxyglutamate + 2-Oxoglutarate <=> (4R)-4-Hydroxy-2-oxoglutarate + L-Glutamate (R05052, EC 2.6.1.1). Catalysed by aspartate aminotransferase: C1N69_07595.
* L-1-Pyrroline-3-hydroxy-5-carboxylate => L-erythro-4-Hydroxyglutamate. L-1-Pyrroline-3-hydroxy-5-carboxylate + NAD+ + 2 H2O <=> L-erythro-4-Hydroxyglutamate + NADH + H+ (R04444, EC 1.2.1.88). Catalysed by RHH-type transcriptional regulator, proline utilization regulon repressor / proline dehydrogenase / delta 1-pyrroline-5-carboxylate dehydrogenase: putA.
* L-1-Pyrroline-3-hydroxy-5-carboxylate => L-erythro-4-Hydroxyglutamate. L-1-Pyrroline-3-hydroxy-5-carboxylate + NADP+ + 2 H2O <=> L-erythro-4-Hydroxyglutamate + NADPH + H+ (R04445, EC 1.2.1.88). Catalysed by RHH-type transcriptional regulator, proline utilization regulon repressor / proline dehydrogenase / delta 1-pyrroline-5-carboxylate dehydrogenase: putA.

## Modules complete in this genome
* Polyamine biosynthesis, arginine => agmatine => putrescine => spermidine (M00133)
* Proline biosynthesis, glutamate => proline (M00015)
* Arginine succinyltransferase pathway, arginine => glutamate (M00879)
* Proline degradation, proline => glutamate (M00970)
